L-isoleucine biosynthesis in Aspergillus niger CBS 513.88

Class: Amino-acid biosynthesis. Proteins placed by automatic annotation (unreviewed entries).

Sub-pathway: 2-oxobutanoate from L-threonine
Step 1 of 1: threonine ammonia-lyase (EC 4.3.1.19). Genes: An04g02580 (A2QI80)
  L-threonine = 2-oxobutanoate + NH4(+) [RHEA:22108]

Sub-pathway: L-isoleucine from 2-oxobutanoate
Step 1 of 4: acetolactate synthase (EC 2.2.1.6). Genes: An16g04170 (A2R7N6)
  2 pyruvate + H(+) = (2S)-2-acetolactate + CO2 [RHEA:25249]
Step 2 of 4: ketol-acid reductoisomerase (NADP(+)) (EC 1.1.1.86); ketol-acid reductoisomerase [NAD(P)(+)] (EC 1.1.1.383). Genes: An09g03940 (A2QU08)
  (2R)-2,3-dihydroxy-3-methylbutanoate + NADP(+) = (2S)-2-acetolactate + NADPH + H(+) [RHEA:22068]
  (2R,3R)-2,3-dihydroxy-3-methylpentanoate + NADP(+) = (S)-2-ethyl-2-hydroxy-3-oxobutanoate + NADPH + H(+) [RHEA:13493]
Step 3 of 4: dihydroxy-acid dehydratase (EC 4.2.1.9). Genes: An18g04160 (A2RAS2)
  (2R)-2,3-dihydroxy-3-methylbutanoate = 3-methyl-2-oxobutanoate + H2O [RHEA:24809]
  (2R,3R)-2,3-dihydroxy-3-methylpentanoate = (S)-3-methyl-2-oxopentanoate + H2O [RHEA:27694]
Step 3 of 4: dihydroxy-acid dehydratase (EC 4.2.1.9). Genes: An03g04520 (A2QGU4), An14g03280 (A2R373), An18g02550 (A2RAB2)
  (2R,3R)-2,3-dihydroxy-3-methylpentanoate = (S)-3-methyl-2-oxopentanoate + H2O [RHEA:27694]
  (2R)-2,3-dihydroxy-3-methylbutanoate = 3-methyl-2-oxobutanoate + H2O [RHEA:24809]

Not placed at a step:
Other members. Genes: An04g01610 (A5AAL4)
